A KEGG organism pathway
Organism: Macrococcus equi (Prokaryotes > Bacteria > Bacilli > Macrococcus)
Projected from a reference pathway through KEGG orthologs, so not all of it need apply to this organism.
Only part of this genome's gene assignments is listed here.

## Reactions
- Pantetheine 4'-phosphate <=> Dephospho-CoA. ATP + Pantetheine 4'-phosphate <=> Diphosphate + Dephospho-CoA (R03035, EC 2.7.7.3). Catalysed by pantetheine-phosphate adenylyltransferase: coaD (ACMGE4_06315).
- L-Valine <=> 3-Methyl-2-oxobutanoic acid. L-Valine + 2-Oxoglutarate <=> 3-Methyl-2-oxobutanoic acid + L-Glutamate (R01214, EC 2.6.1.42). Catalysed by branched-chain amino acid aminotransferase: ACMGE4_12025.
- Pantothenate => D-4'-Phosphopantothenate. ATP + Pantothenate <=> ADP + D-4'-Phosphopantothenate (R03018, EC 2.7.1.33). Catalysed by type II pantothenate kinase: coaW (ACMGE4_00235).
- CoA + Apo-[acyl-carrier protein] => Acyl-carrier protein + Adenosine 3',5'-bisphosphate. CoA + Apo-[acyl-carrier protein] <=> Adenosine 3',5'-bisphosphate + Acyl-carrier protein (R01625, EC 2.7.8.7). Catalysed by holo-[acyl-carrier protein] synthase: acpS (ACMGE4_00515).
- Pantetheine => Pantetheine 4'-phosphate. ATP + Pantetheine <=> ADP + Pantetheine 4'-phosphate (R02971, EC 2.7.1.33). Catalysed by type II pantothenate kinase: coaW.
- N-((R)-Pantothenoyl)-L-cysteine => (R)-4'-Phosphopantothenoyl-L-cysteine. ATP + N-((R)-Pantothenoyl)-L-cysteine <=> ADP + (R)-4'-Phosphopantothenoyl-L-cysteine (R04391, EC 2.7.1.33). Catalysed by type II pantothenate kinase: coaW.

Name of this pathway: Pantothenate and CoA biosynthesis - Macrococcus equi
KEGG pathway maeq00770
Class: Metabolism > Metabolism of cofactors and vitamins

## Modules complete in this genome
- Coenzyme A biosynthesis, pantothenate => CoA (M00120)
